Protein homeostasis > ubiquitin-proteasome system > ubiquitin-fold protein conjugation > ubiquitin conjugation (ubiquitylation) > polyubiquitination
Marchantia polymorpha, MapMan bin assignment (PLAZA 5.0)

Identifier: 19.2.2.1.5
Parent bin: Protein homeostasis > ubiquitin-proteasome system > ubiquitin-fold protein conjugation > ubiquitin conjugation (ubiquitylation)
Child terms with annotated genes: Protein homeostasis > ubiquitin-proteasome system > ubiquitin-fold protein conjugation > ubiquitin conjugation (ubiquitylation) > polyubiquitination > Ubc13-Uev1 conjugating E2 complex (2); Protein homeostasis > ubiquitin-proteasome system > ubiquitin-fold protein conjugation > ubiquitin conjugation (ubiquitylation) > polyubiquitination > ligating E3 protein (RGLG) (2)

Protein homeostasis > ubiquitin-proteasome system > ubiquitin-fold protein conjugation > ubiquitin conjugation (ubiquitylation) > polyubiquitination > Ubc13-Uev1 conjugating E2 complex (2):
- Mapoly0077s0013
- Mapoly0115s0013

Protein homeostasis > ubiquitin-proteasome system > ubiquitin-fold protein conjugation > ubiquitin conjugation (ubiquitylation) > polyubiquitination > ligating E3 protein (RGLG) (2):
Mapoly0170s0038 Mapoly0170s0034
